MapMan bin: Cell wall organisation > sporopollenin > exine wall formation > exine patterning factor (DEX1)
Species: Chenopodium quinoa
Database: MapMan bin assignment (PLAZA 5.0)
Identifier: 21.8.3.1
Parent bin: Cell wall organisation > sporopollenin > exine wall formation

Genes assigned to this bin (3):
- AUR62043103
- AUR62043525
- AUR62044509
